Phenylalanine metabolism - Pseudomonas tremae
KEGG pathway ptre00360
Organism: Pseudomonas tremae (Prokaryotes > Bacteria > other Gammaproteobacteria > Pseudomonas)
Genes are placed on KEGG's reference pathway by orthology. The organism may not use every step.
Only part of this genome's gene assignments is listed here.
Class: Metabolism > Amino acid metabolism

## Reactions
* 5-Carboxy-2-pentenoyl-CoA => (3S)-3-Hydroxyadipyl-CoA. 5-Carboxy-2-pentenoyl-CoA + H2O <=> (3S)-3-Hydroxyadipyl-CoA (R06942, EC 4.2.1.17). Catalysed by enoyl-CoA hydratase: I9H09_11485.
* Phenylpyruvate <=> L-Phenylalanine. L-Phenylalanine + 2-Oxoglutarate <=> Phenylpyruvate + L-Glutamate (R00694, EC 2.6.1.57, 2.6.1.9). Catalysed by histidinol-phosphate aminotransferase: I9H09_19440, I9H09_23700; aromatic-amino-acid transaminase: I9H09_15795, I9H09_24190.
* D-Phenylalanine => Phenylpyruvate. D-Phenylalanine + H2O + Quinone <=> Phenylpyruvate + Ammonia + Hydroquinone (R01374, EC 1.4.5.1). Catalysed by D-amino-acid dehydrogenase: dadA (I9H09_00060).
* Phenylpyruvate => 2-Hydroxyphenylacetate. Phenylpyruvate + Oxygen <=> 2-Hydroxyphenylacetate + CO2 (R01372, EC 1.13.11.27). Catalysed by 4-hydroxyphenylpyruvate dioxygenase: hppD (I9H09_10085).
* 2-Phenylacetamide => Phenylacetic acid. 2-Phenylacetamide + H2O <=> Phenylacetic acid + Ammonia (R02540, EC 3.5.1.4). Catalysed by amidase: I9H09_20325.
* L-Phenylalanine => 2-Phenylacetamide. L-Phenylalanine + Oxygen <=> 2-Phenylacetamide + CO2 (R00698, EC 1.11.1.21). Catalysed by catalase-peroxidase: katG (I9H09_20005).
* Phenethylamine <=> Phenylacetaldehyde. Phenethylamine + Oxygen + H2O <=> Phenylacetaldehyde + Ammonia + Hydrogen peroxide (R02613, EC 1.4.3.4). Catalysed by monoamine oxidase: I9H09_21965.
* L-Phenylalanine => L-Tyrosine. Tetrahydrobiopterin + L-Phenylalanine + Oxygen <=> Dihydrobiopterin + L-Tyrosine + H2O (R01795, EC 1.14.16.1). Catalysed by phenylalanine-4-hydroxylase: I9H09_08015.
